# Ccn3
Organism: Rattus norvegicus (translated from human by orthology)
Evidence: text mining, prediction, high-throughput screens or automatic expansion of pathway diagrams; not curated as such by hand
Identifier: Q9QZQ5
Protein name: CCN family member 3

Text-mined or predicted regulation:
Erg induces transcription of Ccn3 [ExTRI; PMID 21343615]
Jun (Transcription factor Jun) induces transcription of Ccn3 [ExTRI; PMID 21898398]
Klf2 (Krueppel-like factor 2) induces transcription of Ccn3 [ExTRI; PMID 21063504]
Pax3 induces transcription of Ccn3 [ExTRI; PMID 21423212]
Transcription factors without a cited paper, each regulates transcription of Ccn3: A0A8I5ZMQ8, Egr1, Esr1, Foxa1, Gata3, Mitf, Tfap2c [PAZAR, DoRothEA confidence D]; Sox10 [HOCOMOCO, ReMap, DoRothEA confidence C]